One subsystem of mmsyn_V5_bmb_sw_exnh3_05 (SystemsBioinformatics/ecmtool), a genome-scale metabolic model of synthetic bacterium JCVI-Syn3A: 19 reactions and 20 genes.
The model file names no subsystems; reactions are grouped by the subsystem or pathway that their identifiers have in BiGG, VMH, KEGG or MetaCyc, so a group may be only a fragment of its pathway.

1. Methionyl-tRNA synthetase, EC 6.1.1.10
   ATP + L-Methionine + TRNA(Met) -> AMP + L-methionyl-tRNA(Met) + Diphosphate  (cytosol)
   Genes: MMSYN1_0012

2. Methionyl-tRNA formyltransferase, EC 2.1.2.9
   10-formyltetrahydrofolate tri-L-glutamate + L-methionyl-tRNA(Met) -> N-formylmethionyl-tRNA(Met) + H+ + tetrahydrofolate tri-L-glutamate  (cytosol)
   Genes: MMSYN1_0390

3. Isoleucyl-tRNA synthetase, EC 6.1.1.5
   ATP + L-Isoleucine + TRNA(Ile) -> AMP + L-Isoleucyl-tRNA(Ile) + Diphosphate  (cytosol)
   Genes: MMSYN1_0519

4. Valyl-tRNA synthetase, EC 6.1.1.9
   ATP + TRNA(Val) + L-Valine -> AMP + Diphosphate + L-Valyl-tRNA(Val)  (cytosol)
   Genes: MMSYN1_0260

5. Leucyl-tRNA synthetase, EC 6.1.1.4
   ATP + L-Leucine + TRNA(Leu) -> AMP + L-Leucyl-tRNA(Leu) + Diphosphate  (cytosol)
   Genes: MMSYN1_0634

6. Cysteinyl-tRNA synthetase, EC 6.1.1.15, 6.1.1.16
   ATP + L-Cysteine + TRNA(Cys) -> AMP + L-Cysteinyl-tRNA(Cys) + Diphosphate  (cytosol)
   Genes: MMSYN1_0837

7. Arginyl-tRNA synthetase, EC 6.1.1.19
   L-Arginine + ATP + TRNA(Arg) -> AMP + L-Arginyl-tRNA(Arg) + Diphosphate  (cytosol)
   Genes: MMSYN1_0535

8. Tyrosyl-tRNA synthetase, EC 6.1.1.1
   ATP + TRNA(Tyr) + L-Tyrosine -> AMP + Diphosphate + L-Tyrosyl-tRNA(Tyr)  (cytosol)
   Genes: MMSYN1_0613

9. Tryptophanyl-tRNA synthetase, EC 6.1.1.2
   ATP + TRNA(Trp) + L-Tryptophan -> AMP + Diphosphate + L-Tryptophanyl-tRNA(Trp)  (cytosol)
   Genes: MMSYN1_0308

10. Seryl-tRNA synthetase, EC 6.1.1.11
   ATP + L-Serine + TRNA(Ser) -> AMP + Diphosphate + L-Seryl-tRNA(Ser)  (cytosol)
   Genes: MMSYN1_0061

11. Threonyl-tRNA synthetase, EC 6.1.1.3
   ATP + L-Threonine + TRNA(Thr) -> AMP + Diphosphate + L-Threonyl-tRNA(Thr)  (cytosol)
   Genes: MMSYN1_0222

12. Prolyl-tRNA synthetase, EC 6.1.1.15
   ATP + L-Proline + TRNA(Pro) -> AMP + Diphosphate + L-Prolyl-tRNA(Pro)  (cytosol)
   Genes: MMSYN1_0282

13. Aspartyl-tRNA synthetase, EC 6.1.1.12, 6.1.1.23
   L-Aspartate + ATP + TRNA(Asp) -> AMP + L-Aspartyl-tRNA(Asp) + Diphosphate  (cytosol)
   Genes: MMSYN1_0287

14. Asparaginyl-tRNA synthetase, EC 6.1.1.22
   L-Asparagine + ATP + TRNA(Asn) -> AMP + L-Asparaginyl-tRNA(Asn) + Diphosphate  (cytosol)
   Genes: MMSYN1_0076

15. Lysyl-tRNA synthetase, EC 6.1.1.6
   ATP + L-Lysine + TRNA(Lys) -> AMP + L-lysyl-tRNA(Lys) + Diphosphate  (cytosol)
   Genes: MMSYN1_0064

16. Histidyl-tRNA synthetase, EC 6.1.1.21
   ATP + L-Histidine + TRNA(His) -> AMP + L-Histidyl-tRNA(His) + Diphosphate  (cytosol)
   Genes: MMSYN1_0288

17. Phenylalanyl-tRNA synthetase, EC 6.1.1.20
   ATP + L-Phenylalanine + TRNA(Phe) -> AMP + L-Phenylalanyl-tRNA(Phe) + Diphosphate  (cytosol)
   Genes: MMSYN1_0528 and MMSYN1_0529

18. Alanyl-tRNA synthetase, EC 6.1.1.7
   L-Alanine + ATP + TRNA(Ala) -> L-Alanyl-tRNA(Ala) + AMP + Diphosphate  (cytosol)
   Genes: MMSYN1_0163

19. Glycyl-tRNA synthetase, EC 6.1.1.14
   ATP + Glycine + TRNA(Gly) -> AMP + Glycyl-tRNA(Gly) + Diphosphate  (cytosol)
   Genes: MMSYN1_0405

Genes: MMSYN1_0012, MMSYN1_0519, MMSYN1_0260, MMSYN1_0634, MMSYN1_0837, MMSYN1_0535, MMSYN1_0613, MMSYN1_0308, MMSYN1_0061, MMSYN1_0222, MMSYN1_0282, MMSYN1_0287, MMSYN1_0076, MMSYN1_0064, MMSYN1_0288, MMSYN1_0528, MMSYN1_0529, MMSYN1_0163, MMSYN1_0405, MMSYN1_0390

Subsystem: tRNA charging